Protein modification > phosphorylation > protein serine/threonine phosphatase superfamily
Panicum hallii, MapMan bin assignment (PLAZA 5.0)

Identifier: 18.4.25
Parent bin: Protein modification > phosphorylation
Child terms with annotated genes: Protein modification > phosphorylation > protein serine/threonine phosphatase superfamily > PPP Fe-Zn-dependent phosphatase families (42); Protein modification > phosphorylation > protein serine/threonine phosphatase superfamily > PPM/PP2C Mn/Mg-dependent phosphatase families (67)

Protein modification > phosphorylation > protein serine/threonine phosphatase superfamily > PPP Fe-Zn-dependent phosphatase families (42):
- Pahal.9G134700
- Pahal.1G450600
- Pahal.2G181300
- Pahal.1G088200
- Pahal.4G314700
- Pahal.9G013700
- Pahal.2G350800
- Pahal.4G109300
- Pahal.4G222400
- Pahal.3G187800
- Pahal.9G224900
- Pahal.4G102700
- Pahal.5G197400
- Pahal.7G195800
- Pahal.9G518800
- Pahal.8G064200
- Pahal.3G123700
- Pahal.6G226100
- Pahal.3G191500
- Pahal.1G068800
- Pahal.5G255800
- Pahal.5G496100
- Pahal.2G182400
- Pahal.9G152300
- Pahal.9G591400
- Pahal.9G044500
- Pahal.3G500700
- Pahal.5G203800
- Pahal.6G263500
- Pahal.3G083000
- Pahal.1G092000
- Pahal.2G205600
- Pahal.3G119100
- Pahal.5G342500
- Pahal.9G254100
- Pahal.6G019400
- Pahal.3G138200
- Pahal.5G349800
- Pahal.2G097000
- Pahal.1G308600
- Pahal.3G115700
- Pahal.9G294500

Protein modification > phosphorylation > protein serine/threonine phosphatase superfamily > PPM/PP2C Mn/Mg-dependent phosphatase families (67):
Pahal.3G199000, Pahal.3G107800, Pahal.9G301000, Pahal.1G091900, Pahal.2G229200, Pahal.8G004900, Pahal.2G497800, Pahal.1G061300, Pahal.3G253600, Pahal.9G022600, Pahal.9G400500, Pahal.1G433800, Pahal.7G170000, Pahal.4G305800, Pahal.3G004100, Pahal.6G004900, Pahal.7G100200, Pahal.3G314600, Pahal.9G619900, Pahal.8G218300, Pahal.8G130000, Pahal.5G092500, Pahal.9G078400, Pahal.7G323700, Pahal.1G354400,
Pahal.9G451400, Pahal.4G011700, Pahal.7G135400, Pahal.9G495400, Pahal.9G030800, Pahal.1G035600, Pahal.4G028500, Pahal.9G514700, Pahal.2G388400, Pahal.7G285900, Pahal.5G268700, Pahal.1G120600, Pahal.3G154400, Pahal.8G070800, Pahal.5G318600, Pahal.3G092200, Pahal.4G129500, Pahal.4G064000, Pahal.7G172700, Pahal.9G518100, Pahal.3G174000, Pahal.1G351100, Pahal.5G222400, Pahal.9G439600, Pahal.7G301200,
Pahal.1G173900, Pahal.2G413200, Pahal.9G397900, Pahal.2G364100, Pahal.6G071300, Pahal.5G258600, Pahal.2G290600, Pahal.2G383700, Pahal.1G275000, Pahal.9G560400, Pahal.9G613100, Pahal.3G159400, Pahal.6G252100, Pahal.5G399900, Pahal.9G502400, Pahal.5G242700, Pahal.7G266800
